Organism: Populus trichocarpa
Source: MapMan bin assignment (PLAZA 5.0)

Genes assigned to this bin (1):
- LOC18094184 (eyes absent homolog)

MapMan bin: Protein modification > phosphorylation > protein aspartate phosphatase superfamily > phosphatase (EYA)
Identifier: 18.4.26.2
Parent bin: Protein modification > phosphorylation > protein aspartate phosphatase superfamily
